Pathway: Fructose and mannose metabolism - Paenibacillus sp. JDR-2
KEGG pathway pjd00051
Organism: Paenibacillus sp. JDR-2 (Prokaryotes > Bacteria > Bacilli > Paenibacillus)
Derived from the reference map by orthology, which does not show that the pathway is active here.
Class: Metabolism > Carbohydrate metabolism

GDP-D-Rha biosynthesis, GDP-Man => GDP-D-Rha (module M01018, complete in this genome):
(1) GDP-mannose => GDP-4-dehydro-6-deoxy-D-mannose. GDP-mannose <=> GDP-4-dehydro-6-deoxy-D-mannose + H2O (R00888, EC 4.2.1.47). Catalysed by GDPmannose 4,6-dehydratase: Pjdr2_3524, Pjdr2_0404.
(2) GDP-4-dehydro-6-deoxy-D-mannose <=> GDP-6-deoxy-D-mannose. GDP-6-deoxy-D-mannose + NAD+ <=> GDP-4-dehydro-6-deoxy-D-mannose + NADH + H+ (R03397, EC 1.1.1.281). Catalysed by GDP-4-dehydro-6-deoxy-D-mannose reductase: Pjdr2_3512. Alternatively: GDP-6-deoxy-D-mannose + NADP+ <=> GDP-4-dehydro-6-deoxy-D-mannose + NADPH + H+ (R03399, EC 1.1.1.281). Catalysed by GDP-4-dehydro-6-deoxy-D-mannose reductase: Pjdr2_3512.

GDP-Man biosynthesis, Fru-6P => GDP-Man (module M01000, partly present):
(1) D-Fructose 6-phosphate <=> D-Mannose 6-phosphate. D-Mannose 6-phosphate <=> D-Fructose 6-phosphate (R00772, EC 5.3.1.8). Catalysed by mannose-6-phosphate isomerase: Pjdr2_1192.
(2) D-Mannose 6-phosphate <=> D-Mannose 1-phosphate. Reaction R01818. No gene is listed for this step.
(3) D-Mannose 1-phosphate => GDP-mannose. GTP + D-Mannose 1-phosphate <=> Diphosphate + GDP-mannose (R00885, EC 2.7.7.13). Catalysed by mannose-1-phosphate guanylyltransferase: Pjdr2_1222, Pjdr2_0410, Pjdr2_3513, Pjdr2_4993.

Further reactions:
* GDP-4-dehydro-6-deoxy-D-mannose => GDP-L-fucose. GDP-L-fucose + NADP+ <=> GDP-4-dehydro-6-deoxy-D-mannose + NADPH + H+ (R05692, EC 1.1.1.271). Catalysed by GDP-L-fucose synthase: Pjdr2_0403.
* D-Fructose => D-Fructose 6-phosphate. ATP + D-Fructose <=> ADP + D-Fructose 6-phosphate (R00760, EC 2.7.1.4). Catalysed by fructokinase: Pjdr2_5211, Pjdr2_1191.
* D-Fructose 6-phosphate => D-Fructose 1,6-bisphosphate. ATP + D-Fructose 6-phosphate <=> ADP + D-Fructose 1,6-bisphosphate (R00756, EC 2.7.1.11). Catalysed by 6-phosphofructokinase 1: Pjdr2_2123.
* D-Fructose 1,6-bisphosphate => D-Fructose 6-phosphate. D-Fructose 1,6-bisphosphate + H2O <=> D-Fructose 6-phosphate + Orthophosphate (R00762, EC 3.1.3.11). Catalysed by fructose-1,6-bisphosphatase II: Pjdr2_1216; fructose-1,6-bisphosphatase III: Pjdr2_3282.
* D-Fructose 1,6-bisphosphate <=> D-Glyceraldehyde 3-phosphate. D-Fructose 1,6-bisphosphate <=> Glycerone phosphate + D-Glyceraldehyde 3-phosphate (R01068, EC 4.1.2.13). Catalysed by fructose-bisphosphate aldolase, class II: Pjdr2_6054.
* D-Glyceraldehyde 3-phosphate <=> Glycerone phosphate (R01015, EC 5.3.1.1). Catalysed by triosephosphate isomerase (TIM): Pjdr2_0179.
* D-Fructose 1-phosphate <=> Glycerone phosphate + D-Glyceraldehyde (R02568, EC 4.1.2.13). Catalysed by fructose-bisphosphate aldolase, class II: Pjdr2_6054.
* 1,4-beta-D-Mannan => D-Mannose. 1,4-beta-D-Mannan + (n-1) H2O <=> n D-Mannose (R01332, EC 3.2.1.78). Catalysed by mannan endo-1,4-beta-mannosidase: Pjdr2_0674.
* Fructan => D-Fructose. Fructan(n+1) + H2O <=> D-Fructose + Fructan(n) (R00879, EC 3.2.1.80). Catalysed by fructan beta-fructosidase: Pjdr2_5216.
* L-Rhamnose <=> L-Rhamnulose (R02437, EC 5.3.1.14). Catalysed by L-rhamnose isomerase: Pjdr2_3539.
* L-Rhamnulose => L-Rhamnulose 1-phosphate. ATP + L-Rhamnulose <=> ADP + L-Rhamnulose 1-phosphate (R03014, EC 2.7.1.5). Catalysed by rhamnulokinase: Pjdr2_3538, Pjdr2_1348.
* alpha-D-Glucose <=> D-Fructose (R00878, EC 5.3.1.5). Catalysed by xylose isomerase: Pjdr2_5159.
* D-Sorbitol => alpha-D-Glucose. D-Sorbitol + Oxygen <=> alpha-D-Glucose + Hydrogen peroxide (R11620, EC 1.1.3.41). Catalysed by alditol oxidase: Pjdr2_3940.
* L-Fucose <=> L-Fuculose (R03163, EC 5.3.1.25, 5.3.1.3). Catalysed by L-fucose/D-arabinose isomerase: Pjdr2_1346.
* L-Fuculose 1-phosphate => (S)-Lactaldehyde + Glycerone phosphate. L-Fuculose 1-phosphate <=> Glycerone phosphate + (S)-Lactaldehyde (R02262, EC 4.1.2.17). Catalysed by L-fuculose-phosphate aldolase: Pjdr2_1347.
* D-Allose 6-phosphate <=> D-Allulose 6-phosphate (R09030, EC 5.3.1.6). Catalysed by ribose 5-phosphate isomerase B: Pjdr2_5836.
* L-Fucono-1,5-lactone => L-Fuconate. L-Fucono-1,5-lactone + H2O <=> L-Fuconate (R10689, EC 3.1.1.120). Catalysed by L-fucono-1,5-lactonase: Pjdr2_3214, Pjdr2_3571.
* D-Mannitol 1-phosphate <=> D-Fructose 6-phosphate. D-Mannitol 1-phosphate + NAD+ <=> D-Fructose 6-phosphate + NADH + H+ (R00758, EC 1.1.1.17). Catalysed by mannitol-1-phosphate 5-dehydrogenase: Pjdr2_6223.
* Mannitol => D-Mannitol 1-phosphate. Protein N(pi)-phospho-L-histidine + Mannitol <=> Protein histidine + D-Mannitol 1-phosphate (R02704, EC 2.7.1.197). Catalysed by mannitol PTS system EIIA component: Pjdr2_6224; mannitol PTS system EIICBA or EIICB component: Pjdr2_6226.

Compounds on the reference map, across all species:
D-Fructose 6-phosphate; D-Fructose; GDP-mannose; Glycerone phosphate; D-Glyceraldehyde 3-phosphate; D-Mannose; (S)-Lactate; L-Sorbose; alpha-D-Glucose; D-Mannose 6-phosphate; GDP-L-fucose; D-Fructose 1,6-bisphosphate; Mannitol; (S)-Lactaldehyde; Mannan; L-Rhamnose; D-Glyceraldehyde; D-Mannose 1-phosphate; D-Mannitol 1-phosphate; beta-D-Fructose 2,6-bisphosphate; D-Sorbitol; L-Rhamnulose; GDP-D-mannuronate; L-Fucose; D-Fructose 1-phosphate; Sorbitol 6-phosphate; L-Fuculose 1-phosphate; L-Rhamnulose 1-phosphate; GDP-4-dehydro-6-deoxy-D-mannose; Fructan; D-Allose; L-Fuconate; L-Fuculose; (Alginate)n; L-Rhamnonate; L-Rhamnofuranose; 1,4-beta-D-Mannan; Sorbose 1-phosphate; D-Allose 6-phosphate; GDP-6-deoxy-D-talose; L-Fucose 1-phosphate; L-Rhamnono-1,4-lactone; GDP-6-deoxy-D-mannose; beta-D-Fructose 2-phosphate; 2-Dehydro-3-deoxy-L-fuconate; 2-Dehydro-3-deoxy-L-rhamnonate; (beta-D-Mannuronate)n; Oligouronide with 4-deoxy-alpha-L-erythro-hex-4-enopyranuronosyl group; ADP-mannose; 2-(alpha-D-Mannosyl)-3-phosphoglycerate; 2-O-(alpha-D-Mannosyl)-D-glycerate; L-Fucono-1,5-lactone; D-Allulose 6-phosphate; 2,4-Diketo-3-deoxy-L-fuconate; beta-L-Fucopyranose

Modules complete in this genome:
* GDP-L-Fuc biosynthesis, GDP-Man => GDP-L-Fuc (M01016)
* GDP-D-Rha biosynthesis, GDP-Man => GDP-D-Rha (M01018)

Related pathways:
* Glycolysis / Gluconeogenesis; Galactose metabolism; Ascorbate and aldarate metabolism; Amino sugar and nucleotide sugar metabolism; Pyruvate metabolism
